Organism: Rattus norvegicus (translated from human by orthology)

Regulation collected from pathway and interaction resources:
A0A0G2JSI8 regulates transcription of [this gene product] [HTRIdb; PMID 20610535]
Rara represses transcription of [this gene product] [TRRUST, DoRothEA confidence D; PMID 1313714]

Target: Anxa8
Identifier: Q4FZU6
Protein name: Annexin A8